# Bile acyl-CoA synthetase (Long-chain fatty acid transport protein 1, SLC27A1, UniProt Q3ZKN0)

Organism: Bos taurus
EC: 6.2.1.-

## Reactions catalysed
3α,7α-Dihydroxycoprostanic acid + Adenosine triphosphate + Coenzyme A => 3a,7a-Dihydroxy-5b-cholestanoyl-CoA + Pyrophosphate + 3'-AMP
Chenodeoxycholoyl-CoA + Adenosine triphosphate + Cholic acid => Chenodeoxycholic acid + 3'-AMP + Pyrophosphate
3α,7α,12α-Trihydroxy-5β-cholestanoic acid + Adenosine triphosphate + Coenzyme A => 3a,7a,12a-Trihydroxy-5b-24-oxocholestanoyl-CoA + Adenosine diphosphate + Pyrophosphate
Choloyl-CoA + 3'-AMP + Pyrophosphate => Cholic acid + Adenosine triphosphate + Coenzyme A

## Function
Mediates the ATP-dependent import of long-chain fatty acids (LCFA) into the cell by mediating their translocation at the plasma membrane. Has also an acyl-CoA ligase activity for long-chain and very-long-chain fatty acids. May act directly as a bona fide transporter, or alternatively, in a cytoplasmic or membrane-associated multimeric protein complex to trap and draw fatty acids towards accumulation. Plays a pivotal role in regulating available LCFA substrates from exogenous sources in tissues undergoing high levels of beta-oxidation or triglyceride synthesis. May be involved in regulation of cholesterol metabolism.